One subsystem of Aspergillus_novoparasiticus_CBS_126849_GCA_009176405.1-O--206.01691262514115 (zoey-rw/soil_microbe_GEMs), a genome-scale metabolic model of Aspergillus novoparasiticus: 4 reactions and 1 gene.
The model file names no subsystems; reactions are grouped by the subsystem or pathway that their identifiers have in BiGG, VMH, KEGG or MetaCyc, so a group may be only a fragment of its pathway.

- CDP(3-) + H+ + phosphonatoenolpyruvate -> CTP(4-) + pyruvate in the cytosol. NTP:pyruvate O2-phosphotransferase (2.7.1.40), encoded by KAB8222091.1.
- coenzyme A(4-) + dioxygen + pyruvate + H+ -> acetyl-CoA(4-) + CO2 + hydrogen peroxide in the cytosol. pyruvate:oxygen 2-oxidoreductase (CoA-acetylating) (1.2.3.6), no gene assigned.
- CO2 + H2O + phosphonatoenolpyruvate -> H+ + oxaloacetate(2-) + phosphate in the cytosol. phosphate:oxaloacetate carboxy-lyase (adding phosphate phosphoenolpyruvate-forming) (4.1.1.31), no gene assigned.
- (S)-lactate <-> (R)-lactate in the cytosol. lactate racemase (5.1.2.1), no gene assigned.

Subsystem: Pyruvate metabolism